Organism: Hathewaya histolytica NCTC503, genome GCF_901482605.1 (Clostridia); 5 of 5 orthologous groups of one pathway present.

- GcvP1, Glycine cleavage system protein P (pyridoxal-binding), N-terminal domain (COG0403; EC 1.4.4.2): FGL08_RS12330 (WP_138211062.1, 446 aa)
- GcvP2, Glycine cleavage system protein P (pyridoxal-binding), C-terminal domain (COG1003; EC 1.4.4.2): FGL08_RS12325 (WP_138211061.1, 483 aa)
- GcvT, Glycine cleavage system protein T (aminomethyltransferase) (COG0404; EC 2.1.2.10): FGL08_RS12340 (WP_138211064.1, 365 aa)
- GcvH, Glycine cleavage system protein H (lipoate-binding) (COG0509): FGL08_RS12335 (WP_138211063.1, 127 aa)
- Lpd, Dihydrolipoyl dehydrogenase (COG1249; EC 1.8.1.4): FGL08_RS02025 (WP_138209221.1, 465 aa)

Pathway or system: Glycine cleavage.
